Pathway: O-Antigen nucleotide sugar biosynthesis - Streptococcus mitis
KEGG pathway smb00541
Organism: Streptococcus mitis (Prokaryotes > Bacteria > Bacilli > Streptococcus)
Projected from a reference pathway through KEGG orthologs, so not all of it need apply to this organism.
Class: Metabolism > Glycan biosynthesis and metabolism

Reactions
UDP-N-acetyl-alpha-D-glucosamine => UDP-2-acetamido-4-dehydro-2,6-dideoxyglucose. UDP-N-acetyl-alpha-D-glucosamine <=> UDP-2-acetamido-4-dehydro-2,6-dideoxyglucose + H2O (R10266, EC 4.2.1.135). Catalysed by UDP-N-acetylglucosamine 4,6-dehydratase: smi_1982.
N-Acetylneuraminate => N-Acetyl-D-mannosamine. N-Acetylneuraminate <=> N-Acetyl-D-mannosamine + Pyruvate (R01811, EC 4.1.3.3). Catalysed by N-acetylneuraminate lyase: smi_0608, smi_0794.
D-Glucose 1-phosphate <=> UDP-glucose. UTP + D-Glucose 1-phosphate <=> Diphosphate + UDP-glucose (R00289, EC 2.7.7.9). Catalysed by UTP--glucose-1-phosphate uridylyltransferase: galU (smi_0147).
N-Acetyl-alpha-D-glucosamine 1-phosphate => UDP-N-acetyl-alpha-D-glucosamine. UTP + N-Acetyl-alpha-D-glucosamine 1-phosphate <=> Diphosphate + UDP-N-acetyl-alpha-D-glucosamine (R00416, EC 2.7.7.23). Catalysed by bifunctional UDP-N-acetylglucosamine pyrophosphorylase / glucosamine-1-phosphate N-acetyltransferase: gcaD (smi_1291).

Modules complete in this genome
UDP-D-FucNAc4N biosynthesis, UDP-GlcNAc => UDP-D-FucNAc4N (M01037)
